# Glycerophospholipid metabolism - Corynebacterium sp. SCR221107
KEGG pathway cors00564
Organism: Corynebacterium sp. SCR221107 (Prokaryotes > Bacteria > Actinomycetota > Corynebacterium)
Genes are placed on KEGG's reference pathway by orthology. The organism may not use every step.
Class: Metabolism > Lipid metabolism

Reactions:
Phosphatidate => CDP-diacylglycerol. CTP + Phosphatidate <=> Diphosphate + CDP-diacylglycerol (R01799, EC 2.7.7.41). Catalysed by phosphatidate cytidylyltransferase: PAB09_08350.
sn-Glycero-3-phosphocholine => sn-Glycerol 3-phosphate + Choline. sn-Glycero-3-phosphocholine + H2O <=> Choline + sn-Glycerol 3-phosphate (R01030, EC 3.1.4.46). Catalysed by glycerophosphoryl diester phosphodiesterase: PAB09_12295.
sn-Glycerol 3-phosphate <=> Glycerone phosphate. sn-Glycerol 3-phosphate + NAD+ <=> Glycerone phosphate + NADH + H+ (R00842, EC 1.1.1.94). Catalysed by glycerol-3-phosphate dehydrogenase (NAD(P)+): PAB09_06255.
1-Acyl-sn-glycerol 3-phosphate => Phosphatidate. Phosphatidate + CoA <=> 1-Acyl-sn-glycerol 3-phosphate + Acyl-CoA (R02241, EC 2.3.1.51). Catalysed by 1-acyl-sn-glycerol-3-phosphate acyltransferase: PAB09_08965.
sn-Glycerol 3-phosphate <=> Glycerone phosphate. sn-Glycerol 3-phosphate + NADP+ <=> Glycerone phosphate + NADPH + H+ (R00844, EC 1.1.1.94). Catalysed by glycerol-3-phosphate dehydrogenase (NAD(P)+): PAB09_06255.
Ethanolamine <=> Acetaldehyde. Ethanolamine <=> Acetaldehyde + Ammonia (R00749, EC 4.3.1.7). Catalysed by ethanolamine ammonia-lyase large subunit: PAB09_02755; ethanolamine ammonia-lyase small subunit: eutC (PAB09_02750).
sn-Glycero-3-phosphoethanolamine => Ethanolamine + sn-Glycerol 3-phosphate. sn-Glycero-3-phosphoethanolamine + H2O <=> Ethanolamine + sn-Glycerol 3-phosphate (R01470, EC 3.1.4.46). Catalysed by glycerophosphoryl diester phosphodiesterase: PAB09_12295.
CDP-diacylglycerol => Phosphatidylglycerophosphate. CDP-diacylglycerol + sn-Glycerol 3-phosphate <=> CMP + Phosphatidylglycerophosphate (R01801, EC 2.7.8.5). Catalysed by CDP-diacylglycerol---glycerol-3-phosphate 3-phosphatidyltransferase: pgsA (PAB09_08105).
Phosphatidylglycerol => Cardiolipin. 2 Phosphatidylglycerol <=> Cardiolipin + Glycerol (R07390, EC 2.7.8.-). Catalysed by cardiolipin synthase A/B: cls (PAB09_11360).
